Organism: Granulicella tundricola MP5ACTX9, genome GCF_000178975.2 (Acidobacteriota); 12 of 15 orthologous groups of one pathway present.

- NuoB, NADH:ubiquinone oxidoreductase 20 kD subunit (chain B) or related Fe-S oxidoreductase (COG0377; EC 7.1.1.2): ACIX9_RS11330 (WP_013580624.1, 205 aa)
- NuoD, NADH:ubiquinone oxidoreductase 49 kD subunit (chain D) (COG0649; EC 7.1.1.2): ACIX9_RS11970 (WP_013580753.1, 421 aa)
- NuoK, NADH:ubiquinone oxidoreductase subunit 11 or 4L (chain K) (COG0713; EC 7.1.1.2): ACIX9_RS12005 (WP_041597734.1, 100 aa)
- NuoA, NADH:ubiquinone oxidoreductase subunit 3 (chain A) (COG0838; EC 7.1.1.2): ACIX9_RS11960 (WP_013580751.1, 135 aa)
- NuoJ, NADH:ubiquinone oxidoreductase subunit 6 (chain J) (COG0839; EC 7.1.1.2): ACIX9_RS12000 (WP_013580759.1, 174 aa)
- NuoC, NADH:ubiquinone oxidoreductase 27 kD subunit (chain C) (COG0852; EC 7.1.1.2): ACIX9_RS11965 (WP_013580752.1, 163 aa)
- NuoH, NADH:ubiquinone oxidoreductase subunit 1 (chain H) (COG1005; EC 7.1.1.2): ACIX9_RS11995 (WP_013580758.1, 352 aa)
- NuoN, NADH:ubiquinone oxidoreductase subunit 2 (chain N) (COG1007; EC 7.1.1.2): ACIX9_RS12020 (WP_013580763.1, 515 aa)
- NuoM, NADH:ubiquinone oxidoreductase subunit 4 (chain M) (COG1008; EC 7.1.1.2): ACIX9_RS12015 (WP_013580762.1, 544 aa)
- NuoL, Membrane H+-translocase/NADH:ubiquinone oxidoreductase subunit 5 (chain L)/Multisubunit Na+/H+ antiporter, MnhA subunit (COG1009; EC 7.1.1.2): ACIX9_RS12010 (WP_013580761.1, 664 aa)
- NuoF, NADH:ubiquinone oxidoreductase, NADH-binding 51 kD subunit (chain F) (COG1894; EC 7.1.1.2): ACIX9_RS11985 (WP_013580756.1, 442 aa)
- NuoE, NADH:ubiquinone oxidoreductase 24 kD subunit (chain E) (COG1905; EC 7.1.1.2): ACIX9_RS11980 (WP_013580755.1, 169 aa)
Not found in this genome: NuoG (COG1034), NuoI (COG1143), NDUFA12 (COG3761)

Pathway or system: NADH dehydrogenase.
